# Ribosome biogenesis in eukaryotes - Peterkaempfera podocarpi
KEGG pathway ppod03008
Organism: Peterkaempfera podocarpi (Prokaryotes > Bacteria > Actinomycetota > Peterkaempfera)
The steps and any description are KEGG's general ones. This genome's genes are matched to them by orthology.
Only part of this genome's gene assignments is listed here.
Class: Genetic Information Processing > Translation

Genes:
- rnc (AB0761_13555): ribonuclease III [K03685; EC 3.1.26.3]
- orn (AB0761_24475): oligoribonuclease [K13288; EC 3.1.-.-]
